Organism: Eragrostis curvula
Source: MapMan bin assignment (PLAZA 5.0)

Catalytic component POL2/POLE1 (1):
EJB05_45789

Non-catalytic component Dpb2 (1):
EJB05_48757

Non-catalytic component Dpb4 (2):
EJB05_44118, EJB05_44156

MapMan bin: Cell cycle organisation > DNA replication > elongation > DNA polymerase epsilon complex
Identifier: 13.2.3.3
Parent bin: Cell cycle organisation > DNA replication > elongation
Child terms with annotated genes: Cell cycle organisation > DNA replication > elongation > DNA polymerase epsilon complex > catalytic component POL2/POLE1 (1); Cell cycle organisation > DNA replication > elongation > DNA polymerase epsilon complex > non-catalytic component Dpb2 (1); Cell cycle organisation > DNA replication > elongation > DNA polymerase epsilon complex > non-catalytic component Dpb4 (2)
